EMBL GEMs Psychroserpens mesophilus JCM 13413: Pyrimidine metabolism
Organism: Psychroserpens mesophilus JCM 13413
4 reactions and 3 genes.
The model file names no subsystems; reactions are grouped by the subsystem or pathway that their identifiers have in BiGG, VMH, KEGG or MetaCyc, so a group may be only a fragment of its pathway.

1. DCMP deaminase, EC 3.5.4.12
   DCMP + H+ + H2O ⇌ DUMP + Ammonium  (cytosol)
   Genes: WP_040252292.1

2. ITP:cytidine 5'-phosphotransferase, EC 2.7.1.48
   Cytidine + ITP → CMP + H+ + IDP  (cytosol)
   Genes: WP_040251080.1

3. Pyruvate kinase(5), EC 2.7.1.40
   H+ + IDP + Phosphoenolpyruvate → ITP + Pyruvate  (cytosol)
   Genes: WP_040252660.1

4. Uridine kinase (ITP:Uridine), EC 2.7.1.48
   ITP + Uridine → H+ + IDP + UMP  (cytosol)
   Genes: WP_040251080.1

Genes: WP_040252292.1, WP_040251080.1, WP_040252660.1